Aminoacyl-tRNA synthetases in Amylibacter IMCC11727

Genome GCF_029854195.1 (Alphaproteobacteria); 22 of 26 orthologous groups present.

- AlaS, Alanyl-tRNA synthetase (COG0013; EC 6.1.1.7): QBD29_RS10265 (WP_280098001.1, 883 aa)
  tRNA(Ala) + L-alanine + ATP = L-alanyl-tRNA(Ala) + AMP + diphosphate
- ArgS, Arginyl-tRNA synthetase (COG0018; EC 6.1.1.19): QBD29_RS11560 (WP_280098246.1, 580 aa)
  tRNA(Arg) + L-arginine + ATP = L-arginyl-tRNA(Arg) + AMP + diphosphate
- AspS, Aspartyl-tRNA synthetase (COG0173; EC 6.1.1.12): QBD29_RS05915 (WP_280100386.1, 593 aa)
  tRNA(Asp) + L-aspartate + ATP = L-aspartyl-tRNA(Asp) + AMP + diphosphate
- CysS, Cysteinyl-tRNA synthetase (COG0215; EC 6.1.1.16): QBD29_RS12325 (WP_280098393.1, 465 aa)
  tRNA(Cys) + L-cysteine + ATP = L-cysteinyl-tRNA(Cys) + AMP + diphosphate
- GatA, Asp-tRNAAsn/Glu-tRNAGln amidotransferase A subunit or related amidase (COG0154; EC 6.3.5.7): QBD29_RS01985 (WP_280099663.1, 444 aa), QBD29_RS06090 (WP_280100420.1, 495 aa), QBD29_RS07105 (WP_280100602.1, 465 aa), QBD29_RS16820 (WP_280099236.1, 477 aa)
  L-glutamyl-tRNA(Gln) + L-glutamine + ATP + H2O = L-glutaminyl-tRNA(Gln) + L-glutamate + ADP + phosphate + H(+)
- GatB, Asp-tRNAAsn/Glu-tRNAGln amidotransferase B subunit (COG0064): QBD29_RS13190 (WP_280098556.1, 503 aa)
- GatC, Asp-tRNAAsn/Glu-tRNAGln amidotransferase C subunit (COG0721): QBD29_RS06085 (WP_280100419.1, 95 aa)
- GlyS, Glycyl-tRNA synthetase beta subunit (COG0751; EC 6.1.1.14): QBD29_RS12170 (WP_280098362.1, 807 aa)
  tRNA(Gly) + glycine + ATP = glycyl-tRNA(Gly) + AMP + diphosphate
- GlyQ, Glycyl-tRNA synthetase alpha subunit (COG0752; EC 6.1.1.14): QBD29_RS12180 (WP_280098364.1, 315 aa)
  tRNA(Gly) + glycine + ATP = glycyl-tRNA(Gly) + AMP + diphosphate
- HisS, Histidyl-tRNA synthetase (COG0124; EC 6.1.1.21): QBD29_RS14750 (WP_280098846.1, 497 aa)
  tRNA(His) + L-histidine + ATP = L-histidyl-tRNA(His) + AMP + diphosphate + H(+)
- IleS, Isoleucyl-tRNA synthetase (COG0060; EC 6.1.1.5): QBD29_RS04010 (WP_280100030.1, 968 aa)
  tRNA(Ile) + L-isoleucine + ATP = L-isoleucyl-tRNA(Ile) + AMP + diphosphate
- LeuS, Leucyl-tRNA synthetase (COG0495; EC 6.1.1.4): QBD29_RS02070 (WP_280099679.1, 844 aa)
  tRNA(Leu) + L-leucine + ATP = L-leucyl-tRNA(Leu) + AMP + diphosphate
- LysS, Lysyl-tRNA synthetase (class I) (COG1384; EC 6.1.1.6): QBD29_RS14990 (WP_280098891.1, 548 aa)
  tRNA(Lys) + L-lysine + ATP = L-lysyl-tRNA(Lys) + AMP + diphosphate
- MetG, Methionyl-tRNA synthetase (COG0143; EC 6.1.1.10): QBD29_RS11040 (WP_280098148.1, 569 aa)
  tRNA(Met) + L-methionine + ATP = L-methionyl-tRNA(Met) + AMP + diphosphate
- PheS, Phenylalanyl-tRNA synthetase alpha subunit (COG0016; EC 6.1.1.20): QBD29_RS16395 (WP_280100991.1, 357 aa)
  tRNA(Phe) + L-phenylalanine + ATP = L-phenylalanyl-tRNA(Phe) + AMP + diphosphate + H(+)
- PheT, Phenylalanyl-tRNA synthetase beta subunit (COG0072; EC 6.1.1.20): QBD29_RS16385 (WP_280099154.1, 803 aa)
  tRNA(Phe) + L-phenylalanine + ATP = L-phenylalanyl-tRNA(Phe) + AMP + diphosphate + H(+)
- ProS, Prolyl-tRNA synthetase (COG0442; EC 6.1.1.15): QBD29_RS05695 (WP_280100348.1, 445 aa)
  tRNA(Pro) + L-proline + ATP = L-prolyl-tRNA(Pro) + AMP + diphosphate
- SerS, Seryl-tRNA synthetase (COG0172; EC 6.1.1.11): QBD29_RS08555 (WP_280100882.1, 430 aa)
  (1) tRNA(Ser) + L-serine + ATP = L-seryl-tRNA(Ser) + AMP + diphosphate + H(+). (2) tRNA(Sec) + L-serine + ATP = L-seryl-tRNA(Sec) + AMP + diphosphate + H(+)
- TrpS, Tryptophanyl-tRNA synthetase (COG0180; EC 6.1.1.2): QBD29_RS16045 (WP_280099089.1, 340 aa)
  tRNA(Trp) + L-tryptophan + ATP = L-tryptophyl-tRNA(Trp) + AMP + diphosphate + H(+)
- TyrS, Tyrosyl-tRNA synthetase (COG0162; EC 6.1.1.1): QBD29_RS09825 (WP_280097913.1, 416 aa)
  tRNA(Tyr) + L-tyrosine + ATP = L-tyrosyl-tRNA(Tyr) + AMP + diphosphate + H(+)
- ThrS, Threonyl-tRNA synthetase (COG0441; EC 6.1.1.3): QBD29_RS04730 (WP_280100166.1, 648 aa)
  tRNA(Thr) + L-threonine + ATP = L-threonyl-tRNA(Thr) + AMP + diphosphate + H(+)
- ValS, Valyl-tRNA synthetase (COG0525; EC 6.1.1.9): QBD29_RS06380 (WP_280100476.1, 981 aa)
  tRNA(Val) + L-valine + ATP = L-valyl-tRNA(Val) + AMP + diphosphate
Not found in this genome: AsnS (COG0017), GRS1 (COG0423), LysU (COG1190), SepRS (COG2024)
